Organism: Punica granatum
Source: MapMan bin assignment (PLAZA 5.0)

Genes assigned to this bin (3):
- PGR031G1675
- PGR042G1810
- PGR083G1218

MapMan bin: Multi-process regulation > Programmed Cell Death (PCD) system > PCD regulatory protein (LSD/LOL)
Identifier: 27.2.1
Parent bin: Multi-process regulation > Programmed Cell Death (PCD) system
